One subsystem of AGORA2 Adlercreutzia equolifaciens ERR2221192, a genome-scale metabolic model of Adlercreutzia equolifaciens ERR2221192, version 2.01: 90 reactions and 102 genes.

1. Demand for ATP, Cytosolic
   ATP + Water => ADP + proton + hydrogenphosphate  (cytosol)

2. DNA replication
   => DNA replication  (cytosol)
   Genes: unknown gene and ERR2221192.contigs.RAST.CDS.2013 and ERR2221192.contigs.RAST.CDS.1575 and unknown gene and ERR2221192.contigs.RAST.CDS.1943 and ERR2221192.contigs.RAST.CDS.2055 and ERR2221192.contigs.RAST.CDS.174 and ERR2221192.contigs.RAST.CDS.177 and ERR2221192.contigs.RAST.CDS.157 and ERR2221192.contigs.RAST.CDS.1313 and ERR2221192.contigs.RAST.CDS.86 and ERR2221192.contigs.RAST.CDS.2012 and unknown gene and ERR2221192.contigs.RAST.CDS.1087 and ERR2221192.contigs.RAST.CDS.176 and ERR2221192.contigs.RAST.CDS.214 and ERR2221192.contigs.RAST.CDS.1949 and unknown gene and ERR2221192.contigs.RAST.CDS.555 and ERR2221192.contigs.RAST.CDS.171 and ERR2221192.contigs.RAST.CDS.480 and (ERR2221192.contigs.RAST.CDS.2128 or ERR2221192.contigs.RAST.CDS.392) and unknown gene

3. Protein biosynthesis
   => Protein biosynthesis  (cytosol)
   Genes: ERR2221192.contigs.RAST.CDS.1123 and ERR2221192.contigs.RAST.CDS.400 and ERR2221192.contigs.RAST.CDS.88 and ERR2221192.contigs.RAST.CDS.1091 and ERR2221192.contigs.RAST.CDS.1446 and ERR2221192.contigs.RAST.CDS.140 and ERR2221192.contigs.RAST.CDS.1835 and ERR2221192.contigs.RAST.CDS.1322 and ERR2221192.contigs.RAST.CDS.1129 and ERR2221192.contigs.RAST.CDS.763 and ERR2221192.contigs.RAST.CDS.1131 and ERR2221192.contigs.RAST.CDS.2266 and ERR2221192.contigs.RAST.CDS.158 and ERR2221192.contigs.RAST.CDS.49 and unknown gene and ERR2221192.contigs.RAST.CDS.1124 and ERR2221192.contigs.RAST.CDS.1825 and ERR2221192.contigs.RAST.CDS.2241 and ERR2221192.contigs.RAST.CDS.155 and ERR2221192.contigs.RAST.CDS.1118 and ERR2221192.contigs.RAST.CDS.1768 and ERR2221192.contigs.RAST.CDS.1132 and ERR2221192.contigs.RAST.CDS.534 and ERR2221192.contigs.RAST.CDS.57 and ERR2221192.contigs.RAST.CDS.1769 and ERR2221192.contigs.RAST.CDS.2382 and ERR2221192.contigs.RAST.CDS.170 and ERR2221192.contigs.RAST.CDS.2052 and ERR2221192.contigs.RAST.CDS.1156 and ERR2221192.contigs.RAST.CDS.1767 and ERR2221192.contigs.RAST.CDS.2336 and ERR2221192.contigs.RAST.CDS.60 and ERR2221192.contigs.RAST.CDS.1092 and ERR2221192.contigs.RAST.CDS.2044 and ERR2221192.contigs.RAST.CDS.259 and ERR2221192.contigs.RAST.CDS.1127 and unknown gene and ERR2221192.contigs.RAST.CDS.1500 and ERR2221192.contigs.RAST.CDS.1121 and ERR2221192.contigs.RAST.CDS.260 and ERR2221192.contigs.RAST.CDS.1128 and ERR2221192.contigs.RAST.CDS.1133 and ERR2221192.contigs.RAST.CDS.2081 and ERR2221192.contigs.RAST.CDS.499 and ERR2221192.contigs.RAST.CDS.2335 and ERR2221192.contigs.RAST.CDS.1568 and ERR2221192.contigs.RAST.CDS.1117 and ERR2221192.contigs.RAST.CDS.1764 and ERR2221192.contigs.RAST.CDS.1119 and ERR2221192.contigs.RAST.CDS.2001 and ERR2221192.contigs.RAST.CDS.2111 and ERR2221192.contigs.RAST.CDS.399 and ERR2221192.contigs.RAST.CDS.266 and ERR2221192.contigs.RAST.CDS.1126 and ERR2221192.contigs.RAST.CDS.156 and ERR2221192.contigs.RAST.CDS.1323 and ERR2221192.contigs.RAST.CDS.50 and ERR2221192.contigs.RAST.CDS.1125 and ERR2221192.contigs.RAST.CDS.1096 and ERR2221192.contigs.RAST.CDS.1120 and ERR2221192.contigs.RAST.CDS.482 and ERR2221192.contigs.RAST.CDS.907 and ERR2221192.contigs.RAST.CDS.1533 and ERR2221192.contigs.RAST.CDS.1097 and ERR2221192.contigs.RAST.CDS.1122 and ERR2221192.contigs.RAST.CDS.1510 and ERR2221192.contigs.RAST.CDS.1160 and ERR2221192.contigs.RAST.CDS.442 and ERR2221192.contigs.RAST.CDS.758 and ERR2221192.contigs.RAST.CDS.1130 and ERR2221192.contigs.RAST.CDS.1990 and ERR2221192.contigs.RAST.CDS.764 and ERR2221192.contigs.RAST.CDS.2080 and ERR2221192.contigs.RAST.CDS.1095 and ERR2221192.contigs.RAST.CDS.1094 and ERR2221192.contigs.RAST.CDS.1321 and ERR2221192.contigs.RAST.CDS.1766

4. RNA transcription
   => RNA transcription  (cytosol)
   Genes: unknown genes and ERR2221192.contigs.RAST.CDS.2204 and unknown gene and ERR2221192.contigs.RAST.CDS.1455 and ERR2221192.contigs.RAST.CDS.1583 and ERR2221192.contigs.RAST.CDS.1765 and ERR2221192.contigs.RAST.CDS.1456 and unknown genes and ERR2221192.contigs.RAST.CDS.2054 and ERR2221192.contigs.RAST.CDS.761 and ERR2221192.contigs.RAST.CDS.1202

Boundary reactions, cytosol, leaves the system: 4-Hydroxy-benzyl alcohol; 5-deoxyribose; teichuronic acid (GlcA + GalNac, 45 repeating unit).

Boundary reactions, extracellular space, both ways: meso-2,6-Diaminoheptanedioate; Acetate; Adenosylcobalamin; L-alanine; L-alanyl-L-aspartate; L-alanyl-L-glutamine; L-alanyl-L-glutamate; L-alanylglycine; L-alanyl-L-histidine; L-alanyl-L-leucine; L-alanyl-L-threonine; L-arginine; L-aspartate; Biotin; calcium(2+); Cob(I)alamin; Cob(II)alamin; Cadmium; L-cysteinylglycine; Chloride; Carbon dioxide; Co2+; Cu2+; Fe2+; Fe3+; Ferrichrome; Folate; Formate; L-glutamate; Glycine; Glycyl-L-asparagine; Glycyl-L-aspartate; Gly-Cys; Glycyl-L-glutamine; Glycyl-L-glutamate; Glycylleucine; Glycyl-L-methionine; Glycylphenylalanine; Glycylproline; Glycyl-L-tyrosine; proton; Water; Hydrogen sulfide; Hg2+; L-isoleucine; potassium; L-leucine; L-methionyl-L-alanine; magnesium; Mn2+; Menaquinone 7; Sodium; Nicotinamide; Ammonium; Nitrite; Nitrate; O2; octadecanoate (n-C18:0); Ornithine; Lead; L-phenylalanine; Protoheme; hydrogenphosphate; (R)-Pantothenate; Diphosphate; L-proline; Putrescine; Riboflavin; L-serine; Siroheme; sulfate; Spermidine; Succinate; Thiamin; Thymidine; L-tryptophan; L-tyrosine; uracil; L-valine; Xanthine; Zinc.

Boundary reactions, cytosol, both ways: Produced biomass; Peptidoglycan polymer (n-1 subunits).

Genes: ERR2221192.contigs.RAST.CDS.2013, ERR2221192.contigs.RAST.CDS.1575, ERR2221192.contigs.RAST.CDS.1943, ERR2221192.contigs.RAST.CDS.2055, ERR2221192.contigs.RAST.CDS.174, ERR2221192.contigs.RAST.CDS.177, ERR2221192.contigs.RAST.CDS.157, ERR2221192.contigs.RAST.CDS.1313, ERR2221192.contigs.RAST.CDS.86, ERR2221192.contigs.RAST.CDS.2012, ERR2221192.contigs.RAST.CDS.1087, ERR2221192.contigs.RAST.CDS.176, ERR2221192.contigs.RAST.CDS.214, ERR2221192.contigs.RAST.CDS.1949, ERR2221192.contigs.RAST.CDS.555, ERR2221192.contigs.RAST.CDS.171, ERR2221192.contigs.RAST.CDS.480, ERR2221192.contigs.RAST.CDS.2128, ERR2221192.contigs.RAST.CDS.392, ERR2221192.contigs.RAST.CDS.1123, ERR2221192.contigs.RAST.CDS.400, ERR2221192.contigs.RAST.CDS.88, ERR2221192.contigs.RAST.CDS.1091, ERR2221192.contigs.RAST.CDS.1446, ERR2221192.contigs.RAST.CDS.140, ERR2221192.contigs.RAST.CDS.1835, ERR2221192.contigs.RAST.CDS.1322, ERR2221192.contigs.RAST.CDS.1129, ERR2221192.contigs.RAST.CDS.763, ERR2221192.contigs.RAST.CDS.1131, ERR2221192.contigs.RAST.CDS.2266, ERR2221192.contigs.RAST.CDS.158, ERR2221192.contigs.RAST.CDS.49, ERR2221192.contigs.RAST.CDS.1124, ERR2221192.contigs.RAST.CDS.1825, ERR2221192.contigs.RAST.CDS.2241, ERR2221192.contigs.RAST.CDS.155, ERR2221192.contigs.RAST.CDS.1118, ERR2221192.contigs.RAST.CDS.1768, ERR2221192.contigs.RAST.CDS.1132, ERR2221192.contigs.RAST.CDS.534, ERR2221192.contigs.RAST.CDS.57, ERR2221192.contigs.RAST.CDS.1769, ERR2221192.contigs.RAST.CDS.2382, ERR2221192.contigs.RAST.CDS.170, ERR2221192.contigs.RAST.CDS.2052, ERR2221192.contigs.RAST.CDS.1156, ERR2221192.contigs.RAST.CDS.1767, ERR2221192.contigs.RAST.CDS.2336, ERR2221192.contigs.RAST.CDS.60, ERR2221192.contigs.RAST.CDS.1092, ERR2221192.contigs.RAST.CDS.2044, ERR2221192.contigs.RAST.CDS.259, ERR2221192.contigs.RAST.CDS.1127, ERR2221192.contigs.RAST.CDS.1500, ERR2221192.contigs.RAST.CDS.1121, ERR2221192.contigs.RAST.CDS.260, ERR2221192.contigs.RAST.CDS.1128, ERR2221192.contigs.RAST.CDS.1133, ERR2221192.contigs.RAST.CDS.2081, ERR2221192.contigs.RAST.CDS.499, ERR2221192.contigs.RAST.CDS.2335, ERR2221192.contigs.RAST.CDS.1568, ERR2221192.contigs.RAST.CDS.1117, ERR2221192.contigs.RAST.CDS.1764, ERR2221192.contigs.RAST.CDS.1119, ERR2221192.contigs.RAST.CDS.2001, ERR2221192.contigs.RAST.CDS.2111, ERR2221192.contigs.RAST.CDS.399, ERR2221192.contigs.RAST.CDS.266, ERR2221192.contigs.RAST.CDS.1126, ERR2221192.contigs.RAST.CDS.156, ERR2221192.contigs.RAST.CDS.1323, ERR2221192.contigs.RAST.CDS.50, ERR2221192.contigs.RAST.CDS.1125, ERR2221192.contigs.RAST.CDS.1096, ERR2221192.contigs.RAST.CDS.1120, ERR2221192.contigs.RAST.CDS.482, ERR2221192.contigs.RAST.CDS.907, ERR2221192.contigs.RAST.CDS.1533, ERR2221192.contigs.RAST.CDS.1097, ERR2221192.contigs.RAST.CDS.1122, ERR2221192.contigs.RAST.CDS.1510, ERR2221192.contigs.RAST.CDS.1160, ERR2221192.contigs.RAST.CDS.442, ERR2221192.contigs.RAST.CDS.758, ERR2221192.contigs.RAST.CDS.1130, ERR2221192.contigs.RAST.CDS.1990, ERR2221192.contigs.RAST.CDS.764, ERR2221192.contigs.RAST.CDS.2080, ERR2221192.contigs.RAST.CDS.1095, ERR2221192.contigs.RAST.CDS.1094, ERR2221192.contigs.RAST.CDS.1321, ERR2221192.contigs.RAST.CDS.1766, ERR2221192.contigs.RAST.CDS.2204, ERR2221192.contigs.RAST.CDS.1455, ERR2221192.contigs.RAST.CDS.1583, ERR2221192.contigs.RAST.CDS.1765, ERR2221192.contigs.RAST.CDS.1456, ERR2221192.contigs.RAST.CDS.2054, ERR2221192.contigs.RAST.CDS.761, ERR2221192.contigs.RAST.CDS.1202

Subsystem: Exchange/demand reaction